L-lysine biosynthesis via DAP pathway in Helianthus annuus

Class: Amino-acid biosynthesis. Proteins placed by automatic annotation (unreviewed entries).

Sub-pathway: (S)-tetrahydrodipicolinate from L-aspartate
Step 1 of 4: aspartate kinase (EC 2.7.2.4). Genes: AK3 (HannXRQ_Chr17g0550991, A0A251RPM3), AK (HannXRQ_Chr07g0198021, A0A251UCN6)
  L-aspartate + ATP = 4-phospho-L-aspartate + ADP [RHEA:23776]
Step 1 of 4: aspartate kinase (EC 2.7.2.4); homoserine dehydrogenase (EC 1.1.1.3). Genes: HannXRQ_Chr09g0269231 (A0A251TYL4), AKH (HannXRQ_Chr02g0051121, A0A251VI07)
  L-aspartate + ATP = 4-phospho-L-aspartate + ADP [RHEA:23776]
  L-homoserine + NADP(+) = L-aspartate 4-semialdehyde + NADPH + H(+) [RHEA:15761]
Step 2 of 4: aspartate-semialdehyde dehydrogenase (EC 1.2.1.11). Genes: HannXRQ_Chr12g0364941 (A0A251T1Y0)
  L-aspartate 4-semialdehyde + phosphate + NADP(+) = 4-phospho-L-aspartate + NADPH + H(+) [RHEA:24284]
Step 3 of 4: 4-hydroxy-tetrahydrodipicolinate synthase (EC 4.3.3.7). Genes: DHDPS (HannXRQ_Chr16g0517911, A0A251S048), DHDPS2 (HannXRQ_Chr04g0125701, A0A251V2B7)
  L-aspartate 4-semialdehyde + pyruvate = (2S,4S)-4-hydroxy-2,3,4,5-tetrahydrodipicolinate + H2O + H(+) [RHEA:34171]

Sub-pathway: DL-2,6-diaminopimelate from LL-2,6-diaminopimelate
Step 1 of 1: diaminopimelate epimerase (EC 5.1.1.7). Genes: HannXRQ_Chr14g0453791 (A0A251SLM9)
  (2S,6S)-2,6-diaminopimelate = meso-2,6-diaminopimelate [RHEA:15393]
